Thiamine diphosphate biosynthesis in Akanthomyces lecanii RCEF 1005

Class: Cofactor biosynthesis. Proteins placed by automatic annotation (unreviewed entries).

Sub-pathway: thiamine diphosphate from thiamine
Step 1 of 1: thiamine diphosphokinase (EC 2.7.6.2). Genes: LEL_00285 (A0A168JQI8)
  thiamine + ATP = thiamine diphosphate + AMP + H(+) [RHEA:11576]

Sub-pathway: thiamine phosphate from 4-amino-2-methyl-5-diphosphomethylpyrimidine and 4-methyl-5-(2-phosphoethyl)-thiazole
Step 1 of 1: thiamine phosphate synthase (EC 2.5.1.3); hydroxyethylthiazole kinase (EC 2.7.1.50). Genes: LEL_04563 (A0A168HGI3)
  2-(2-carboxy-4-methylthiazol-5-yl)ethyl phosphate + 4-amino-2-methyl-5-(diphosphooxymethyl)pyrimidine + 2 H(+) = thiamine phosphate + CO2 + diphosphate [RHEA:47848]
  4-methyl-5-(2-phosphooxyethyl)-thiazole + 4-amino-2-methyl-5-(diphosphooxymethyl)pyrimidine + H(+) = thiamine phosphate + diphosphate [RHEA:22328]
  2-[(2R,5Z)-2-carboxy-4-methylthiazol-5(2H)-ylidene]ethyl phosphate + 4-amino-2-methyl-5-(diphosphooxymethyl)pyrimidine + 2 H(+) = thiamine phosphate + CO2 + diphosphate [RHEA:47844]
  5-(2-hydroxyethyl)-4-methylthiazole + ATP = 4-methyl-5-(2-phosphooxyethyl)-thiazole + ADP + H(+) [RHEA:24212]
